Pathway: Folate transport and metabolism - Corynebacterium xerosis
KEGG pathway cxe04981
Organism: Corynebacterium xerosis (Prokaryotes > Bacteria > Actinomycetota > Corynebacterium)
Genes are placed on KEGG's reference pathway by orthology. The organism may not use every step.
Only part of this genome's gene assignments is listed here.
Class: Organismal Systems > Digestive system

Genes:
- FOB82_07865: dihydrofolate reductase [K00287; EC 1.5.1.3]
- metH (FOB82_12345): methionine synthase [K00548; EC 2.1.1.13]
- FOB82_07870: thymidylate synthase [K00560; EC 2.1.1.45]
- FOB82_02000: glycine hydroxymethyltransferase [K00600; EC 2.1.2.1]
- FOB82_02635: 5-formyltetrahydrofolate cyclo-ligase [K01934; EC 6.3.3.2]
